Organism: Arabidopsis thaliana
Source: MapMan bin assignment (MapMan store resource 532)

F-type (2):
- TRXF1 (thioredoxin F-type 1)
- TRXF2 (thioredoxin F2)

Plastidial (1):
CDSP32

H-type (12):
- AT3G56420 (Thioredoxin superfamily protein)
- ATTRX4 (Thioredoxin superfamily protein)
- CXXS1 (C-terminal cysteine residue is changed to a serine 1)
- CXXS2 (C-terminal cysteine residue is changed to a serine 2)
- TDX (tetraticopeptide domain-containing thioredoxin)
- TH7 (thioredoxin H-type 7)
- TH8 (thioredoxin H-type 8)
- TH9 (thioredoxin H-type 9)
- TRX1 (thioredoxin H-type 1)
- TRX2 (thioredoxin 2)
- TRX3 (thioredoxin 3)
- TRX5 (thioredoxin H-type 5)

O-type (2):
- TO1 (thioredoxin O1)
- TO2 (thioredoxin O2)

X-type (1):
THX

Atypical (5):
ACHT1, ACHT2, ACHT3, ACHT4, ACHT5

Y-type (2):
TY1, ty2

Z-type (1):
TRX z

Nucleoredoxin (2):
AT1G60420, AT4G31240

Plastidial (2):
WCRKC1, WCRKC2

MapMan bin: Redox homeostasis > thiol-based redox regulation > thioredoxin activities
Identifier: 10.4.3
Parent bin: Redox homeostasis > thiol-based redox regulation
Child terms with annotated genes: Redox homeostasis > thiol-based redox regulation > thioredoxin activities > F-type thioredoxin (2); Redox homeostasis > thiol-based redox regulation > thioredoxin activities > plastidial thioredoxin (CDSP32) (1); Redox homeostasis > thiol-based redox regulation > thioredoxin activities > H-type thioredoxin (12); Redox homeostasis > thiol-based redox regulation > thioredoxin activities > O-type thioredoxin (2); Redox homeostasis > thiol-based redox regulation > thioredoxin activities > X-type thioredoxin (1); Redox homeostasis > thiol-based redox regulation > thioredoxin activities > atypical thioredoxin (ACHT) (5); Redox homeostasis > thiol-based redox regulation > thioredoxin activities > Y-type thioredoxin (2); Redox homeostasis > thiol-based redox regulation > thioredoxin activities > Z-type thioredoxin (1); Redox homeostasis > thiol-based redox regulation > thioredoxin activities > nucleoredoxin (2); Redox homeostasis > thiol-based redox regulation > thioredoxin activities > plastidial thioredoxin (WCRKC) (2)
